# Protein biosynthesis > ribosome biogenesis > small ribosomal subunit (SSU) > SSU processome > pre-40S ribosomal subunit nuclear assembly > MPP10 module > assembly factor (Imp3)

Organism: Solanum tuberosum
Source: MapMan bin assignment (PLAZA 5.0)

Genes assigned to this bin (1):
- LOC102598876 (U3 small nucleolar ribonucleoprotein protein IMP3)

Identifier: 17.1.3.2.1.1.1
Parent bin: Protein biosynthesis > ribosome biogenesis > small ribosomal subunit (SSU) > SSU processome > pre-40S ribosomal subunit nuclear assembly > MPP10 module
